Cysteine biosynthesis in Sulfobacillus acidophilus TPY

Genome GCA_000219855.1 (Clostridia); 5 of 8 orthologous groups present.

- MET3, Sulfate adenylyltransferase small subunit (COG2046; EC 2.7.7.4): TPY_0737 (AEJ38932.1, 386 aa), TPY_2303 (AEJ40466.1, 352 aa)
  sulfate + ATP + H(+) = adenosine 5'-phosphosulfate + diphosphate
- CysH, Phosphoadenylyl sulfate (PAPS) reductase (COG0175; EC 1.8.4.8): TPY_0738 (AEJ38933.1, 226 aa), TPY_2304 (AEJ40467.1, 227 aa)
  [thioredoxin]-disulfide + sulfite + adenosine 3',5'-bisphosphate + 2 H(+) = [thioredoxin]-dithiol + 3'-phosphoadenylyl sulfate
- CysI, Sulfite reductase beta subunit (hemoprotein) (COG0155; EC 1.8.1.2): TPY_1366 (AEJ39556.1, 528 aa), TPY_2305 (AEJ40468.1, 537 aa)
  hydrogen sulfide + 3 NADP(+) + 3 H2O = sulfite + 3 NADPH + 4 H(+)
- CysE, Serine acetyltransferase (COG1045; EC 2.3.1.30): TPY_2823 (AEJ40983.1, 291 aa)
  L-serine + acetyl-CoA = O-acetyl-L-serine + CoA
- CysK, Cysteine synthase (COG0031; EC 2.5.1.47): TPY_0363 (AEJ38565.1, 308 aa), TPY_1780 (AEJ39960.1, 311 aa), TPY_2783 (AEJ40943.1, 318 aa)
  O-acetyl-L-serine + hydrogen sulfide = L-cysteine + acetate
Not found in this genome: CysN (COG2895), CysC (COG0529), CysJ (COG0369)
